Fc epsilon RI signaling pathway - Rhinolophus hipposideros (lesser horseshoe bat)
KEGG pathway rhii04664
Organism: Rhinolophus hipposideros (lesser horseshoe bat) (Eukaryotes > Animals > Mammals > Chiroptera)
Genes are placed on KEGG's reference pathway by orthology. The organism may not use every step.
Only part of this genome's gene assignments is listed here.
Class: Organismal Systems > Immune system

## Interactions and regulation (reference wiring, genes placed by orthology)
  LYN activates FCER1G and SYK by phosphorylation.
  LYN inhibits FYN.
  FYN activates GAB2 by phosphorylation.
  GAB2 activates PIK3CA group (PIK3CA, PIK3CD, PIK3CB, PIK3R1, PIK3R2, LOC308500685).
  PIK3CA group activates PDPK1 and RAC2.
  PDPK1 activates AKT2/AKT3/AKT1.
  RAC2 activates MAP2K4/MAP2K7/LOC308490931 and MAP2K3.
  MAP2K3 activates MAPK13/MAPK14/MAPK12.
  MAP2K4/MAP2K7/LOC308490931 activates MAPK9/MAPK10/MAPK8.
  SYK activates PLCG1/PLCG2 and PIK3CA group by phosphorylation.
  SYK activates GAB2.
  SYK binds FCER1G.
  PLCG1/PLCG2 activates D-myo-Inositol 1,4,5-trisphosphate.
  Phosphatidylinositol-3,4,5-trisphosphate binds PLCG1/PLCG2.
  GRB2 activates SOS2/SOS1.
  SOS2/SOS1 activates NRAS.
  NRAS activates RAF1.
  RAF1 activates MAP2K2.
  MAP2K2 activates MAPK1/MAPK3 by phosphorylation.
  MAPK1/MAPK3 activates PLA2G4A group (PLA2G4A, PLA2G4F, PLA2G4E, PLA2G4D).
  PLA2G4A group activates Arachidonate.

## Genes
  ALOX5 (308508264): arachidonate 5-lipoxygenase [K00461; EC 1.13.11.34]
  PIK3CA (308489018): phosphatidylinositol-4,5-bisphosphate 3-kinase catalytic subunit alpha/beta/delta [K00922; EC 2.7.1.153]
  PIK3CD (308501275): phosphatidylinositol-4,5-bisphosphate 3-kinase catalytic subunit alpha/beta/delta [K00922; EC 2.7.1.153]
  PIK3CB (308507213): phosphatidylinositol-4,5-bisphosphate 3-kinase catalytic subunit alpha/beta/delta [K00922; EC 2.7.1.153]
  PLCG1 (308490903): phosphatidylinositol phospholipase C, gamma-1 [K01116; EC 3.1.4.11]
  PIK3R1 (308499960): phosphoinositide-3-kinase regulatory subunit alpha/beta/delta [K02649]
  LOC308500685 (308500685): phosphoinositide-3-kinase regulatory subunit alpha/beta/delta [K02649]
  PIK3R2 (308509166): phosphoinositide-3-kinase regulatory subunit alpha/beta/delta [K02649]
  PRKCA (308488212): classical protein kinase C alpha type [K02677; EC 2.7.11.13]
  SOS2 (308498430): son of sevenless [K03099]
  SOS1 (308505887): son of sevenless [K03099]
  TNF (308492144): tumor necrosis factor superfamily, member 2 [K03156]
  GRB2 (308489056): growth factor receptor-bound protein 2 [K04364]
  RAF1 (308507257): RAF proto-oncogene serine/threonine-protein kinase [K04366; EC 2.7.11.1]
  MAP2K2 (308508648): mitogen-activated protein kinase kinase 2 [K04369; EC 2.7.12.2]
  MAPK1 (308492400): mitogen-activated protein kinase 1/3 [K04371; EC 2.7.11.24]
  MAPK3 (308493891): mitogen-activated protein kinase 1/3 [K04371; EC 2.7.11.24]
  MAP2K4 (308488652): mitogen-activated protein kinase kinase 4 [K04430; EC 2.7.12.2]
  LOC308490931 (308490931): mitogen-activated protein kinase kinase 4 [K04430; EC 2.7.12.2]
  MAP2K7 (308508808): mitogen-activated protein kinase kinase 7 [K04431; EC 2.7.12.2]
  MAP2K3 (308488160): mitogen-activated protein kinase kinase 3 [K04432; EC 2.7.12.2]
  MAPK9 (308491899): mitogen-activated protein kinase 8/9/10 (c-Jun N-terminal kinase) [K04440; EC 2.7.11.24]
  MAPK10 (308493796): mitogen-activated protein kinase 8/9/10 (c-Jun N-terminal kinase) [K04440; EC 2.7.11.24]
  MAPK8 (308508380): mitogen-activated protein kinase 8/9/10 (c-Jun N-terminal kinase) [K04440; EC 2.7.11.24]
  MAPK13 (308495952): p38 MAP kinase [K04441; EC 2.7.11.24]
  MAPK14 (308495953): p38 MAP kinase [K04441; EC 2.7.11.24]
  MAPK12 (308501737): p38 MAP kinase [K04441; EC 2.7.11.24]
  AKT2 (308490466): RAC serine/threonine-protein kinase [K04456; EC 2.7.11.1]
  AKT3 (308493304): RAC serine/threonine-protein kinase [K04456; EC 2.7.11.1]
  AKT1 (308497689): RAC serine/threonine-protein kinase [K04456; EC 2.7.11.1]
  IL5 (308491646): interleukin 5 [K05428]
  IL13 (308491985): interleukin 13 [K05435]
  FYN (308491180): tyrosine-protein kinase Fyn [K05703; EC 2.7.10.2]
  LYN (308506919): tyrosine-protein kinase Lyn [K05854; EC 2.7.10.2]
  SYK (308504916): spleen tyrosine kinase [K05855; EC 2.7.10.2]
  PLCG2 (308489768): phosphatidylinositol phospholipase C, gamma-2 [K05859; EC 3.1.4.11]
  PDPK1 (308493415): 3-phosphoinositide dependent protein kinase-1 [K06276; EC 2.7.11.1]
  NRAS (308487838): GTPase NRas [K07828]
  RAC2 (308502058): Ras-related C3 botulinum toxin substrate 2 [K07860]
  FCER1G (308487535): high affinity immunoglobulin epsilon receptor subunit gamma [K07983]
  FCER1A (308487364): high affinity immunoglobulin epsilon receptor subunit alpha [K08089]
  GAB2 (308504068): GRB2-associated-binding protein 2 [K08091]
  PLA2G4A (308487767): cytosolic phospholipase A2 [K16342; EC 3.1.1.4]
  PLA2G4F (308497563): cytosolic phospholipase A2 [K16342; EC 3.1.1.4]
  PLA2G4E (308497718): cytosolic phospholipase A2 [K16342; EC 3.1.1.4]
  PLA2G4D (308498174): cytosolic phospholipase A2 [K16342; EC 3.1.1.4]
